AMP biosynthesis via de novo pathway in Acinetobacter shaoyimingii

Class: Purine metabolism. Proteins placed by automatic annotation (unreviewed entries).

Sub-pathway: AMP from IMP
Step 1 of 2: adenylosuccinate synthase (EC 6.3.4.4). Genes: purA (G8E00_10355, A0A6G8RWN8)
  IMP + L-aspartate + GTP = N(6)-(1,2-dicarboxyethyl)-AMP + GDP + phosphate + 2 H(+) [RHEA:15753]
Step 2 of 2: adenylosuccinate lyase (EC 4.3.2.2). Genes: purB (G8E00_10605, A0A6G8RWQ3)
  N(6)-(1,2-dicarboxyethyl)-AMP = fumarate + AMP [RHEA:16853]
  (2S)-2-[5-amino-1-(5-phospho-beta-D-ribosyl)imidazole-4-carboxamido]succinate = 5-amino-1-(5-phospho-beta-D-ribosyl)imidazole-4-carboxamide + fumarate [RHEA:23920]
